Myo-inositol degradation into D-glucuronate in Lachancea fermentati

Class: Polyol metabolism. Proteins placed by automatic annotation (unreviewed entries).

Sub-pathway: D-glucuronate from myo-inositol
Step 1 of 1: inositol oxygenase (EC 1.13.99.1). Genes: LAFE_0D03708G (A0A1G4MB61)
  myo-inositol + O2 = D-glucuronate + H2O + H(+) [RHEA:23696]
